A KEGG organism pathway
Organism: Companilactobacillus allii (Prokaryotes > Bacteria > Bacilli > Companilactobacillus)
Derived from the reference map by orthology, which does not show that the pathway is active here.
Only part of this genome's gene assignments is listed here.

[Interactions and regulation (reference wiring, genes placed by orthology)]
- Orthophosphate is linked to BTM29_06940 [phoR] (relation type not given).
- BTM29_03390 [agrC] activates BTM29_05995 [agrA] by phosphorylation.

[Genes]
- BTM29_02945: chromosomal replication initiation protein DnaA [K02313]
- BTM29_01415: D-alanyl-lipoteichoic acid biosynthesis protein DltB [K03739]
- BTM29_06940: histidine kinase [K07636; EC 2.7.13.3]
- BTM29_03390: hypothetical protein [K07706; EC 2.7.13.3]
- BTM29_05995: DNA-binding response regulator [K07707]
- BTM29_01410: D-alanine--poly(phosphoribitol) ligase subunit 2 [K14188; EC 6.1.1.13]
- BTM29_06735: hypothetical protein [K19081; EC 2.7.13.3]

This pathway is Two-component system - Companilactobacillus allii.
KEGG pathway lalw02020
Class: Environmental Information Processing > Signal transduction

Two-component signal transduction systems enable bacteria to sense, respond, and adapt to changes in their environment or in their intracellular state. Each two-component system consists of a sensor protein-histidine kinase (HK) and a response regulator (RR). In the prototypical two-component pathway, the sensor HK phosphorylates its own conserved His residue in response to a signal(s) in the environment. Subsequently, the phosphoryl group of HK is transferred onto a specific Asp residue on the RR. The activated RR can then effect changes in cellular physiology, often by regulating gene expression. Two-component pathways thus often enable cells to sense and respond to stimuli by inducing changes in transcription.
